KEGG_CHITINASE
Populus trichocarpa, PlantGSEA

chitinase

Genes (7):
Potri.019G093700 Potri.015G024200 Potri.002G165700 Potri.006G188400 Potri.002G242000 Potri.013G125000 Potri.004G182000
